Pathway: Sulfur metabolism - Methylobacter arcticus
KEGG pathway maac00920
Organism: Methylobacter arcticus (Prokaryotes > Bacteria > other Gammaproteobacteria > Methylobacter)
Projected from a reference pathway through KEGG orthologs, so not all of it need apply to this organism.
Only part of this genome's gene assignments is listed here.
Class: Metabolism > Energy metabolism

Reactions
* Sulfate <=> Adenylyl sulfate. ATP + Sulfate <=> Diphosphate + Adenylyl sulfate (R00529, EC 2.7.7.4). Catalysed by sulfate adenylyltransferase subunit 2: cysD (ABXJ76_02885), cysD (ABXJ76_05305).
